Peptidoglycan biosynthesis in Clostridium fungisolvens
Subsystem of Clostridium_fungisolvens_TW1 (FreilichLab/Supplementary_methanogenesis), a genome-scale metabolic model of Clostridium fungisolvens. It holds 7 reactions and 7 genes.
The model file names no subsystems; reactions are grouped by the subsystem or pathway that their identifiers have in BiGG, VMH, KEGG or MetaCyc, so a group may be only a fragment of its pathway.

1. Undecaprenyl-diphosphate phosphohydrolase, EC 3.6.1.27
   Bactoprenyl diphosphate + H2O → Phosphate + H+ + Undecaprenylphosphate  (cytosol_0)
   Genes: fig_6666666_901739_peg_1223

2. UDPMurAcoyl L Ala D gamma Glu L Lys D Ala D Ala undecaprenyl phosphate phospho N acetylmuramoyl pentapeptide transferase, EC 2.7.8.13
   Undecaprenylphosphate + UDPMurAc(oyl-L-Ala-D-gamma-Glu-L-Lys-D-Ala-D-Ala) ⇌ UMP + MurAc(oyl-L-Ala-D-gamma-Glu-L-Lys-D-Ala-D-Ala)-diphospho- undecaprenol  (cytosol_0)
   Genes: fig_6666666_901739_peg_1949 or fig_6666666_901739_peg_2851

3. UDP N acetylmuramoyl L alanyl gamma D glutamyl meso 2 6 diaminopimeloyl D alanyl D alanine undecaprenyl phosphate phospho N acetylmuramoyl pentapeptide transferase, EC 2.7.8.13
   UDP-N-acetylmuramoyl-L-alanyl-D-glutamyl-6-carboxy-L-lysyl-D-alanyl- D-alanine + Undecaprenylphosphate ⇌ UMP + Undecaprenyl-diphospho-N-acetylmuramoyl-L-alanyl-D-glutamyl-meso-2-6-diaminopimeloyl-D-alanyl-D-alanine  (cytosol_0)
   Genes: fig_6666666_901739_peg_1949 or fig_6666666_901739_peg_2851

4. UDP N acetyl D glucosamine undecaprenyl diphospho N acetylmuramoyl L alanyl gamma D glutamyl meso 2 6 diaminopimeloyl D alanyl D alanine 4 beta N acetylglucosaminlytransferase, EC 2.4.1.227
   UDP-N-acetylglucosamine + Undecaprenyl-diphospho-N-acetylmuramoyl-L-alanyl-D-glutamyl-meso-2-6-diaminopimeloyl-D-alanyl-D-alanine ⇌ UDP + Undecaprenyl-diphospho-N-acetylmuramoyl--N-acetylglucosamine-L-ala-D-glu-meso-2-6-diaminopimeloyl-D-ala-D-ala  (cytosol_0)
   Genes: fig_6666666_901739_peg_3262 or fig_6666666_901739_peg_561

5. UDP N acetyl D glucosamine N acetyl alpha D muramyloyl L Ala gamma D Glu L Lys D Ala D Ala diphosphoundecaprenol 4 beta N acetylglucosaminlytransferase, EC 2.4.1.227
   UDP-N-acetylglucosamine + MurAc(oyl-L-Ala-D-gamma-Glu-L-Lys-D-Ala-D-Ala)-diphospho- undecaprenol ⇌ UDP + Undecaprenyl-diphospho-N-acetylmuramoyl-(N-acetylglucosamine)-L-alanyl-gamma-D-glutamyl-L-lysyl-D-alanyl-D-alanine  (cytosol_0)
   Genes: fig_6666666_901739_peg_3262 or fig_6666666_901739_peg_561

6. Undecaprenyl diphospho N acetylmuramoyl N acetylglucosamine L alanyl gamma D glutamyl L lysyl D alanyl D alanine ammonia ligase ADP forming, EC 6.3.5.-
   NH3 + ATP + Undecaprenyl-diphospho-N-acetylmuramoyl-(N-acetylglucosamine)-L-alanyl-gamma-D-glutamyl-L-lysyl-D-alanyl-D-alanine → Phosphate + Undecaprenyl-diphospho-N-acetylmuramoyl-(N-acetylglucosamine)-L-alanyl-D-isoglutaminyl-L-lysyl-D-alanyl-D-alanine + H+ + ADP  (cytosol_0)
   Genes: fig_6666666_901739_peg_4449

7. UDP N acetylmuramoyl L alanyl D glutamate L lysine gamma ligase ADP forming, EC 6.3.2.7
   ATP + UDP-N-acetylmuramoyl-L-alanyl-D-glutamate + L-Lysine ⇌ Phosphate + H+ + UDP-N-acetylmuramoyl-L-alanyl-D-glutamyl-L-lysine + ADP  (cytosol_0)
   Genes: fig_6666666_901739_peg_2525